Pathway: Phenylalanine metabolism - Peribacillus sedimenti
KEGG pathway pesi00360
Organism: Peribacillus sedimenti (Prokaryotes > Bacteria > Bacilli > Peribacillus)
The steps and any description are KEGG's general ones. This genome's genes are matched to them by orthology.
Only part of this genome's gene assignments is listed here.
Class: Metabolism > Amino acid metabolism

Reactions
4-Hydroxy-2-oxopentanoate => Acetaldehyde. Acetaldehyde + Pyruvate <=> 4-Hydroxy-2-oxopentanoate (R00750, EC 4.1.3.39). Catalysed by 4-hydroxy 2-oxovalerate aldolase: V1500_11810.
Phenylacetic acid => Phenylacetyl-CoA. ATP + Phenylacetic acid + CoA <=> AMP + Diphosphate + Phenylacetyl-CoA (R02539, EC 6.2.1.30). Catalysed by phenylacetate-CoA ligase: V1500_12665.
Phenylacetyl-CoA => 2-(1,2-Epoxy-1,2-dihydrophenyl)acetyl-CoA. Phenylacetyl-CoA + Oxygen + NADPH + H+ <=> 2-(1,2-Epoxy-1,2-dihydrophenyl)acetyl-CoA + H2O + NADP+ (R09838, EC 1.14.13.149). Catalysed by ring-1,2-phenylacetyl-CoA epoxidase subunit PaaA: paaA (V1500_12660); ring-1,2-phenylacetyl-CoA epoxidase subunit PaaB: paaB (V1500_12655); ring-1,2-phenylacetyl-CoA epoxidase subunit PaaC: paaC (V1500_12650); ring-1,2-phenylacetyl-CoA epoxidase subunit PaaD: paaD (V1500_12645).
Phenylpyruvate <=> L-Phenylalanine. L-Phenylalanine + 2-Oxoglutarate <=> Phenylpyruvate + L-Glutamate (R00694, EC 2.6.1.1, 2.6.1.9). Catalysed by aspartate aminotransferase: V1500_17915; histidinol-phosphate aminotransferase: hisC (V1500_18050).
D-Phenylalanine <=> Phenylpyruvate. D-Phenylalanine + 2-Oxoglutarate <=> Phenylpyruvate + D-Glutamate (R01582, EC 2.6.1.21). Catalysed by D-alanine transaminase: dat (V1500_20730).
2-Phenylacetamide => Phenylacetic acid. 2-Phenylacetamide + H2O <=> Phenylacetic acid + Ammonia (R02540, EC 3.5.1.4). Catalysed by amidase: V1500_03485.
Phenethylamine <=> Phenylacetaldehyde. Phenethylamine + Oxygen + H2O <=> Phenylacetaldehyde + Ammonia + Hydrogen peroxide (R02613, EC 1.4.3.21). Catalysed by primary-amine oxidase: V1500_15510.
